Organism: Chlamydomonas reinhardtii
Source: MapMan bin assignment (MapMan 3, JGI v5.5)

Genes assigned to this bin (1):
- CHLRE_07g318750v5 (uncharacterized protein)

MapMan bin: nucleotide metabolism > synthesis > purine > AIR synthase
Identifier: 23.1.2.5
Parent bin: nucleotide metabolism > synthesis > purine
